D-alanine biosynthesis in Clostridium magnum DSM 2767

Class: Amino-acid biosynthesis. Proteins placed by automatic annotation (unreviewed entries).

Sub-pathway: D-alanine from L-alanine
Step 1 of 1: alanine racemase (EC 5.1.1.1). Genes: alr_2 (CLMAG_36760, A0A161WV71), alr_1 (CLMAG_02920, A0A161Y534), alr_3 (CLMAG_40220, A0A162RQT3)
  L-alanine = D-alanine [RHEA:20249]
